Riboflavin biosynthesis in Niastella caeni

Class: Cofactor biosynthesis. Proteins placed by automatic annotation (unreviewed entries).

Sub-pathway: 2-hydroxy-3-oxobutyl phosphate from D-ribulose 5-phosphate
Step 1 of 1: 3,4-dihydroxy-2-butanone-4-phosphate synthase (EC 4.1.99.12); GTP cyclohydrolase II (EC 3.5.4.25). Genes: ribBA (FAM09_00635, A0A4S8HY26)
  D-ribulose 5-phosphate = (2S)-2-hydroxy-3-oxobutyl phosphate + formate + H(+) [RHEA:18457]
  GTP + 4 H2O = 2,5-diamino-6-hydroxy-4-(5-phosphoribosylamino)-pyrimidine + formate + 2 phosphate + 3 H(+) [RHEA:23704]

Sub-pathway: 5-amino-6-(D-ribitylamino)uracil from GTP
Step 2 of 4: diaminohydroxyphosphoribosylaminopyrimidine deaminase (EC 3.5.4.26); 5-amino-6-(5-phosphoribosylamino)uracil reductase (EC 1.1.1.193). Genes: ribD (FAM09_08370, A0A4S8HW89)
  2,5-diamino-6-hydroxy-4-(5-phosphoribosylamino)-pyrimidine + H2O + H(+) = 5-amino-6-(5-phospho-D-ribosylamino)uracil + NH4(+) [RHEA:21868]
  5-amino-6-(5-phospho-D-ribitylamino)uracil + NADP(+) = 5-amino-6-(5-phospho-D-ribosylamino)uracil + NADPH + H(+) [RHEA:17845]

Sub-pathway: riboflavin from 2-hydroxy-3-oxobutyl phosphate and 5-amino-6-(D-ribitylamino)uracil
Step 1 of 2: 6,7-dimethyl-8-ribityllumazine synthase (EC 2.5.1.78). Genes: ribH (FAM09_15305, A0A4S8HRI8)
  (2S)-2-hydroxy-3-oxobutyl phosphate + 5-amino-6-(D-ribitylamino)uracil = 6,7-dimethyl-8-(1-D-ribityl)lumazine + phosphate + 2 H2O + H(+) [RHEA:26152]
